GDP-alpha-D-mannose biosynthesis in Cladophialophora yegresii CBS 114405

Class: Nucleotide-sugar biosynthesis. Proteins placed by automatic annotation (unreviewed entries).

Sub-pathway: alpha-D-mannose 1-phosphate from D-fructose 6-phosphate
Step 1 of 2: mannose-6-phosphate isomerase (EC 5.3.1.8). Genes: A1O7_09509 (W9VEX1), A1O7_05333 (W9VYY3)
  D-mannose 6-phosphate = D-fructose 6-phosphate [RHEA:12356]
Step 2 of 2: phosphomannomutase (EC 5.4.2.8). Genes: A1O7_01853 (W9WBL6)
  alpha-D-mannose 1-phosphate = D-mannose 6-phosphate [RHEA:11140]

Sub-pathway: GDP-alpha-D-mannose from alpha-D-mannose 1-phosphate (GTP route)
Step 1 of 1: mannose-1-phosphate guanylyltransferase (EC 2.7.7.13). Genes: A1O7_10039 (W9VGS4)
  alpha-D-mannose 1-phosphate + GTP + H(+) = GDP-alpha-D-mannose + diphosphate [RHEA:15229]
